Pyrimidine salvage in Thioploca ingrica

Genome GCA_000828835.1 (Gammaproteobacteria); 4 of 11 orthologous groups present.

- SsnA, Cytosine deaminase (COG0402; EC 3.5.4.1): THII_3021 (BAP57318.1, 441 aa)
  cytosine + H2O + H(+) = uracil + NH4(+)
- PyrR, Uracil phosphoribosyltransferase (COG2065; EC 2.4.2.9): THII_0648 (BAP54945.1, 167 aa)
  UMP + diphosphate = 5-phospho-alpha-D-ribose 1-diphosphate + uracil
- NrdB, Ribonucleotide reductase beta subunit (COG0208; EC 1.17.4.1): THII_0215 (BAP54512.1, 391 aa)
  a 2'-deoxyribonucleoside 5'-diphosphate + [thioredoxin]-disulfide + H2O = a ribonucleoside 5'-diphosphate + [thioredoxin]-dithiol
- NrdA, Ribonucleotide reductase alpha subunit (COG0209; EC 1.17.4.1): THII_0216 (BAP54513.1, 939 aa)
  a 2'-deoxyribonucleoside 5'-diphosphate + [thioredoxin]-disulfide + H2O = a ribonucleoside 5'-diphosphate + [thioredoxin]-dithiol
Not found in this genome: Cdd (COG0295), Upp (COG0035), Udk (COG0572), DeoA (COG0213), Tdk (COG1435), Udp (COG2820), URH1 (COG1957)
